Purine synthesis in Enterococcus faecalis ERR2230105
Subsystem of AGORA2 Enterococcus faecalis ERR2230105, a genome-scale metabolic model of Enterococcus faecalis ERR2230105, version 2.01. It holds 11 reactions and 13 genes.

1. adenylsuccinate lyase (ADSL1r), EC 4.3.2.2
   N6-(1,2-Dicarboxyethyl)-AMP <=> AMP + Fumarate  (cytosol)
   Genes: ERR2230105.contigs.RAST.CDS.2451

2. adenylosuccinate lyase (ADSL2r), EC 4.3.2.2
   (S)-2-[5-Amino-1-(5-phospho-D-ribosyl)imidazole-4-carboxamido]succinate <=> 5-Amino-1-(5-Phospho-D-ribosyl)imidazole-4-carboxamide + Fumarate  (cytosol)
   Genes: ERR2230105.contigs.RAST.CDS.2451

3. Phosphoribosylaminoimidazolecarboxamide Formyltransferase (AICART), EC 2.1.2.3
   10-Formyltetrahydrofolate + 5-Amino-1-(5-Phospho-D-ribosyl)imidazole-4-carboxamide <=> 5-Formamido-1-(5-phospho-D-ribosyl)imidazole-4-carboxamide + 5,6,7,8-Tetrahydrofolate  (cytosol)
   Genes: ERR2230105.contigs.RAST.CDS.2490 and ERR2230105.contigs.RAST.CDS.2490

4. IMP Cyclohydrolase (IMPC), EC 2.1.2.3, 3.5.4.10
   Water + IMP <=> 5-Formamido-1-(5-phospho-D-ribosyl)imidazole-4-carboxamide  (cytosol)
   Genes: ERR2230105.contigs.RAST.CDS.2490 and ERR2230105.contigs.RAST.CDS.2490

5. Glutamine Phosphoribosyldiphosphate Amidotransferase (GLUPRT), EC 2.4.2.14
   L-glutamine + Water + 5-Phospho-alpha-D-ribose 1-diphosphate => L-glutamate + Diphosphate + 5-Phospho-beta-D-ribosylamine  (cytosol)
   Genes: ERR2230105.contigs.RAST.CDS.2487

6. phosphoribosylglycinamide synthetase (PRAGS), EC 6.3.4.13
   ATP + Glycine + 5-Phospho-beta-D-ribosylamine => ADP + N1-(5-Phospho-D-ribosyl)glycinamide + proton + hydrogenphosphate  (cytosol)
   Genes: ERR2230105.contigs.RAST.CDS.2491

7. phosphoribosylglycinamide formyltransferase, irreversible (GARFTi), EC 2.1.2.2
   10-Formyltetrahydrofolate + N1-(5-Phospho-D-ribosyl)glycinamide => N2-Formyl-N1-(5-phospho-D-ribosyl)glycinamide + proton + 5,6,7,8-Tetrahydrofolate  (cytosol)
   Genes: ERR2230105.contigs.RAST.CDS.2489

8. Phosphoribosylformylglycinamidine Synthase (PRFGS), EC 6.3.5.3
   ATP + N2-Formyl-N1-(5-phospho-D-ribosyl)glycinamide + L-glutamine + Water => ADP + 2-(Formamido)-N1-(5-phospho-D-ribosyl)acetamidine + L-glutamate + proton + hydrogenphosphate  (cytosol)
   Genes: ERR2230105.contigs.RAST.CDS.2484 and ERR2230105.contigs.RAST.CDS.2486 and ERR2230105.contigs.RAST.CDS.2485

9. phosphoribosylaminoimidazole synthase (PRAIS), EC 6.3.3.1
   ATP + 2-(Formamido)-N1-(5-phospho-D-ribosyl)acetamidine => ADP + 5-amino-1-(5-phospho-D-ribosyl)imidazole + 2 proton + hydrogenphosphate  (cytosol)
   Genes: ERR2230105.contigs.RAST.CDS.2488

10. Phosphoribosylaminoimidazole carboxylase (AIRC4), EC 4.1.1.21
   5-amino-1-(5-phospho-D-ribosyl)imidazole + ATP + Bicarbonate => 5-amino-1-(5-phospho-D-ribosyl)imidazole-4-carboxylate + ADP + proton + hydrogenphosphate  (cytosol)
   Genes: ERR2230105.contigs.RAST.CDS.2481 and (ERR2230105.contigs.RAST.CDS.2452 or ERR2230105.contigs.RAST.CDS.2482)

11. phosphoribosylaminoimidazolesuccinocarboxamide synthase (PRASCSi), EC 6.3.2.6
   5-amino-1-(5-phospho-D-ribosyl)imidazole-4-carboxylate + L-aspartate + ATP => (S)-2-[5-Amino-1-(5-phospho-D-ribosyl)imidazole-4-carboxamido]succinate + ADP + proton + hydrogenphosphate  (cytosol)
   Genes: ERR2230105.contigs.RAST.CDS.2483